MapMan bin: DNA damage response > nucleotide excision repair (NER) > global genome nucleotide excision repair (GG-NER) > DNA repair protein (XPC)
Species: Chenopodium quinoa
Database: MapMan bin assignment (MapMan store resource 546)
Identifier: 14.6.1.2
Parent bin: DNA damage response > nucleotide excision repair (NER) > global genome nucleotide excision repair (GG-NER)

Genes assigned to this bin (2):
- aur62003604-ra
- aur62017915-ra
